Glycerophospholipid metabolism in Lelliottia amnigena
Subsystem of Lelliottia_amnigena_S22_bc22_testmultiplegenomes (TheMEMOLab/SalmonMicrobialGenomeAtlas_SMGA), a genome-scale metabolic model of Lelliottia amnigena. It holds 5 reactions and 6 genes.
The model file names no subsystems; reactions are grouped by the subsystem or pathway that their identifiers have in BiGG, VMH, KEGG or MetaCyc, so a group may be only a fragment of its pathway.

- H2O + Sn-Glycero-3-phosphocholine => H+ + Glycerol 3-phosphate + Choline in the cytosol. sn Glycero 3 phosphocholine glycerophosphohydrolase (EC 3.1.4.2, 3.1.4.46), encoded by Lelliottia_amnigena_S22_bc22__testmultiplegenomes.RAST.CDS.2707.
- NAD+ + Glycerol 3-phosphate <=> H+ + NADH + Dihydroxyacetone phosphate in the cytosol. sn Glycerol 3 phosphate NAD plus 2 oxidoreductase (EC 1.1.1.8, 1.1.1.94), encoded by Lelliottia_amnigena_S22_bc22__testmultiplegenomes.RAST.CDS.2199.
- NADP+ + Glycerol 3-phosphate <=> H+ + NADPH + Dihydroxyacetone phosphate in the cytosol. sn Glycerol 3 phosphate NADP plus 2 oxidoreductase (EC 1.1.1.94), encoded by Lelliottia_amnigena_S22_bc22__testmultiplegenomes.RAST.CDS.2199.
- H+ + FAD + Glycerol 3-phosphate <=> FADH2 + Dihydroxyacetone phosphate in the cytosol. sn Glycerol 3 phosphate acceptor 2 oxidoreductase (EC 1.1.5.3, 1.1.99.5), encoded by (Lelliottia_amnigena_S22_bc22__testmultiplegenomes.RAST.CDS.3915 or Lelliottia_amnigena_S22_bc22__testmultiplegenomes.RAST.CDS.3916) or Lelliottia_amnigena_S22_bc22__testmultiplegenomes.RAST.CDS.3914 or Lelliottia_amnigena_S22_bc22__testmultiplegenomes.RAST.CDS.2726.
- H2O + Sn-Glycero-3-phosphoethanolamine => H+ + Glycerol 3-phosphate + Ethanolamine in the cytosol. sn Glycero 3 phosphoethanolamine glycerophosphohydrolase (EC 3.1.4.2, 3.1.4.46), encoded by Lelliottia_amnigena_S22_bc22__testmultiplegenomes.RAST.CDS.2707.